Organism: Pontibacillus litoralis JSM 072002. Proteins placed by automatic annotation (unreviewed entries).

Sub-pathway: (S)-malate from isocitrate
Step 2 of 2: malate synthase (EC 2.3.3.9). Genes: N784_02740 (A0A0A5G7I8)
  glyoxylate + acetyl-CoA + H2O = (S)-malate + CoA + H(+) [RHEA:18181]

Pathway: glyoxylate cycle (carbohydrate metabolism) in Pontibacillus litoralis JSM 072002.
